# D-Amino acid metabolism - Francisella salimarina
KEGG pathway fsr00470
Organism: Francisella salimarina (Prokaryotes > Bacteria > other Gammaproteobacteria > Francisella)
Genes are placed on KEGG's reference pathway by orthology. The organism may not use every step.
Class: Metabolism > Metabolism of other amino acids

[Reactions]
- L-Alanine <=> D-Alanine (R00401, EC 5.1.1.1). Catalysed by alanine racemase: alr (KQR59_01560), alr (KQR59_03435).
- D-Alanine => D-Alanyl-D-alanine. ATP + 2 D-Alanine <=> ADP + Orthophosphate + D-Alanyl-D-alanine (R01150, EC 6.3.2.4). Catalysed by D-alanine-D-alanine ligase: KQR59_00765.
- D-Glutamine => D-Glutamate. D-Glutamine + H2O <=> D-Glutamate + Ammonia (R01579, EC 3.5.1.2). Catalysed by glutaminase: glsA (KQR59_00820).
- D-Glutamate => UDP-N-acetylmuramoyl-L-alanyl-D-glutamate. ATP + UDP-N-acetylmuramoyl-L-alanine + D-Glutamate <=> ADP + Orthophosphate + UDP-N-acetylmuramoyl-L-alanyl-D-glutamate (R02783, EC 6.3.2.9). Catalysed by UDP-N-acetylmuramoylalanine--D-glutamate ligase: murD (KQR59_02665).
- N-Acetyl-D-glutamate <=> N-Acetyl-L-glutamate (R13097, EC 5.1.1.25). Catalysed by L-Ala-D/L-Glu epimerase / N-acetyl-D-glutamate racemase: KQR59_04345.
- L-Glutamate <=> D-Glutamate (R00260, EC 5.1.1.3). Catalysed by glutamate racemase: murI (KQR59_05985).
- meso-2,6-Diaminoheptanedioate => L-Lysine. meso-2,6-Diaminoheptanedioate <=> L-Lysine + CO2 (R00451, EC 4.1.1.20). Catalysed by diaminopimelate decarboxylase: lysA (KQR59_07940), KQR59_09100.
